A KEGG organism pathway
Organism: Curtobacterium pomorum (Prokaryotes > Bacteria > Actinomycetota > Curtobacterium)
The steps and any description are KEGG's general ones. This genome's genes are matched to them by orthology.
Only part of this genome's gene assignments is listed here.

Reactions
  5-Aminopentanoate <=> 5-Oxopentanoate. 5-Aminopentanoate + 2-Oxoglutarate <=> 5-Oxopentanoate + L-Glutamate (R02274, EC 2.6.1.48). Catalysed by 4-aminobutyrate aminotransferase / (S)-3-amino-2-methylpropionate transaminase / 5-aminovalerate transaminase: gabT (ACGH48_00140).
  Enzyme N6-(dihydrolipoyl)lysine => Enzyme N6-(lipoyl)lysine. Enzyme N6-(dihydrolipoyl)lysine + NAD+ <=> Enzyme N6-(lipoyl)lysine + NADH + H+ (R07618, EC 1.8.1.4). Catalysed by dihydrolipoyl dehydrogenase: lpdA (ACGH48_09130).

This pathway is Lysine degradation - Curtobacterium pomorum.
KEGG pathway cpom00310
Class: Metabolism > Amino acid metabolism
